Methionine biosynthesis in Ahniella affigens D13

Genome GCF_003015185.1 (Gammaproteobacteria); 6 of 10 orthologous groups present.

- ThrA, Homoserine dehydrogenase (COG0460; EC 1.1.1.3): C7S18_RS05115 (WP_106890546.1, 830 aa)
- MetC, Cystathionine gamma-synthase (COG0626; EC 2.5.1.48): C7S18_RS01535 (WP_240623959.1, 400 aa), C7S18_RS04915 (WP_106890510.1, 391 aa), C7S18_RS18800 (WP_106893007.1, 372 aa), C7S18_RS20715 (WP_106893358.1, 388 aa), C7S18_RS21625 (WP_106893531.1, 402 aa)
- MET2, Homoserine O-acetyltransferase (COG2021; EC 2.3.1.31): C7S18_RS11575 (WP_106891715.1, 362 aa), C7S18_RS19320 (WP_106893102.1, 347 aa), C7S18_RS21620 (WP_106893530.1, 340 aa)
- MetH1, Methionine synthase I (cobalamin-dependent), methyltransferase domain (COG0646; EC 2.1.1.13): C7S18_RS06640 (WP_106890820.1, 1251 aa)
- MetH2, Methionine synthase I, cobalamin-binding domain (COG1410; EC 2.1.1.13): C7S18_RS06640 (WP_106890820.1, 1251 aa)
- MetK, S-adenosylmethionine synthetase (COG0192; EC 2.5.1.6): C7S18_RS14415 (WP_106892230.1, 402 aa)
Not found in this genome: MetA (COG1897), MET17 (COG2873), MetE (COG0620), MetK2 (COG1812)
